Aromatic Compounds Degradation, B Ketoadipate pathway in Vibrio natriegens NBRC 15636 = ATCC 14048 = DSM 759
Subsystem of modelBCMVA (27410/27410-2020-group-project-group-7_vibrio-natriegens), a genome-scale metabolic model of Vibrio natriegens NBRC 15636 = ATCC 14048 = DSM 759. It holds 13 reactions and 14 genes.
The model file names no subsystems; reactions are grouped by the subsystem or pathway that their identifiers have in BiGG, VMH, KEGG or MetaCyc, so a group may be only a fragment of its pathway.

1. 4 hydroxybenzoate NADPHoxygen oxidoreductase  3 hydroxylating, EC 1.14.13.33
   4-Hydroxybenzoate + H+ + NADPH + O2 → H2O + NADP+ + 3,4-Dihydroxybenzoate  (cytosol)
   Genes: WP_020334249.1

2. Protocatechuate 3 4 dioxygenase, EC 1.13.11.3
   O2 + 3,4-Dihydroxybenzoate → 2 H+ + Cis,cis-Butadiene-1,2,4-tricarboxylate  (cytosol)
   Genes: WP_020335956.1

3. MUCCY kt, EC 5.5.1.2
   H+ + Cis,cis-Butadiene-1,2,4-tricarboxylate → 4-Carboxymuconolactone  (cytosol)

4. 4CMLCL kt, EC 4.1.1.44
   H+ + 4-Carboxymuconolactone → CO2 + 5-Oxo-4,5-dihydrofuran-2-acetate  (cytosol)
   Genes: WP_174522158.1

5. Mucolactone isomerase, EC 5.3.3.4
   Mucolactone ⇌ 5-Oxo-4,5-dihydrofuran-2-acetate  (cytosol)
   Genes: WP_014233845.1

6. 3-oxoadipate enol-lactone hydrolase, EC 3.1.1.24
   H2O + 5-Oxo-4,5-dihydrofuran-2-acetate → H+ + 3-Oxoadipate  (cytosol)
   Genes: WP_014231330.1 or WP_020334201.1

7. 3-oxoadipate CoA-transferase, EC 2.8.3.6
   Succinyl-CoA + 3-Oxoadipate → 3-Oxoadipyl-CoA + Succinate  (cytosol)

8. Benzoate 1,2-dioxygenase, EC 1.14.12.10
   H+ + NADH + O2 + Benzoate → NAD+ + Cis-1,2-Dihydroxycyclohexa-3,5-diene-1-carboxylate  (cytosol)
   Genes: (WP_020334208.1 and WP_020334209.1) or (WP_020334207.1 and WP_020334208.1 and WP_020334209.1)

9. 1,2-dihydrodihydroxybenzoate dehydrogenase, EC 1.3.1.25
   NAD+ + Cis-1,2-Dihydroxycyclohexa-3,5-diene-1-carboxylate → CO2 + NADH + Catechol  (cytosol)
   Genes: WP_020334210.1

10. Catechol 1,2-dioxygenase;, EC 1.13.11.1
   O2 + Catechol → 2 H+ + Cis,cis-Muconate  (cytosol)
   Genes: WP_020334206.1

11. Muconate cycloisomerase, EC 5.5.1.1
   H+ + Cis,cis-Muconate ⇌ Mucolactone  (cytosol)
   Genes: WP_020334205.1

12. Dehydroshikimate dehydratase, EC 4.2.1.118
   3-Dehydroshikimate → H2O + 3,4-Dihydroxybenzoate  (cytosol)
   Genes: WP_020334238.1

13. Vanillateoxygen oxidoreductase  demethylating, EC 1.14.13.82
   H+ + NADH + O2 + Vanillate → Formaldehyde + H2O + NAD+ + 3,4-Dihydroxybenzoate  (cytosol)
   Genes: WP_020335375.1

Genes: WP_174522158.1, WP_020334249.1, WP_020334208.1, WP_020334209.1, WP_020334207.1, WP_020334210.1, WP_020334206.1, WP_020334238.1, WP_020334205.1, WP_014233845.1, WP_014231330.1, WP_020334201.1, WP_020335956.1, WP_020335375.1